UMP biosynthesis via de novo pathway in Thermocrinis albus DSM 14484

Class: Pyrimidine metabolism. Proteins placed by automatic annotation (unreviewed entries).

Sub-pathway: (S)-dihydroorotate from bicarbonate
Step 1 of 3: carbamoyl-phosphate synthase (glutamine-hydrolyzing) (EC 6.3.5.5); glutaminase (EC 3.5.1.2). Genes: carA (Thal_0850, D3SL53)
  hydrogencarbonate + L-glutamine + 2 ATP + H2O = carbamoyl phosphate + L-glutamate + 2 ADP + phosphate + 2 H(+) [RHEA:18633]
  L-glutamine + H2O = L-glutamate + NH4(+) [RHEA:15889]
Step 1 of 3: carbamoyl-phosphate synthase (glutamine-hydrolyzing) (EC 6.3.5.5); carbamoyl-phosphate synthase (ammonia) (EC 6.3.4.16). Genes: Thal_0163 (D3SNR2)
  hydrogencarbonate + L-glutamine + 2 ATP + H2O = carbamoyl phosphate + L-glutamate + 2 ADP + phosphate + 2 H(+) [RHEA:18633]
  hydrogencarbonate + NH4(+) + 2 ATP = carbamoyl phosphate + 2 ADP + phosphate + 2 H(+) [RHEA:18029]
Step 3 of 3: dihydroorotase (EC 3.5.2.3). Genes: pyrC (Thal_1122, D3SLX4)
  (S)-dihydroorotate + H2O = N-carbamoyl-L-aspartate + H(+) [RHEA:24296]

Sub-pathway: UMP from orotate
Step 1 of 2: orotate phosphoribosyltransferase (EC 2.4.2.10). Genes: pyrE (Thal_1476, D3SMX5)
  orotidine 5'-phosphate + diphosphate = orotate + 5-phospho-alpha-D-ribose 1-diphosphate [RHEA:10380]
Step 2 of 2: orotidine-5'-phosphate decarboxylase (EC 4.1.1.23). Genes: Thal_1024 (D3SLM6)
  orotidine 5'-phosphate + H(+) = UMP + CO2 [RHEA:11596]

Not placed at a step:
Member. Genes: pyrD (Thal_0099, D3SNJ9)
  (S)-dihydroorotate + A = orotate + AH2 [RHEA:18073]
Other members. Genes: Thal_1468 (D3SMW7)
